Organism: Arenimonas terrae. Proteins placed by automatic annotation (unreviewed entries).

Sub-pathway: isopentenyl diphosphate from 1-deoxy-D-xylulose 5-phosphate
Step 1 of 6: 1-deoxy-D-xylulose-5-phosphate reductoisomerase (EC 1.1.1.267). Genes: dxr (E1B00_00225, A0A5C4RUE0)
  2-C-methyl-D-erythritol 4-phosphate + NADP(+) = 1-deoxy-D-xylulose 5-phosphate + NADPH + H(+) [RHEA:13717]
Step 2 of 6: 2-C-methyl-D-erythritol 4-phosphate cytidylyltransferase (EC 2.7.7.60). Genes: ispD (E1B00_05375, A0A5C4RV14)
  2-C-methyl-D-erythritol 4-phosphate + CTP + H(+) = 4-CDP-2-C-methyl-D-erythritol + diphosphate [RHEA:13429]
Step 3 of 6: 4-(cytidine 5'-diphospho)-2-C-methyl-D-erythritol kinase (EC 2.7.1.148). Genes: ispE (E1B00_09125, A0A5C4RQX2)
  4-CDP-2-C-methyl-D-erythritol + ATP = 4-CDP-2-C-methyl-D-erythritol 2-phosphate + ADP + H(+) [RHEA:18437]
Step 4 of 6: 2-C-methyl-D-erythritol 2,4-cyclodiphosphate synthase (EC 4.6.1.12). Genes: ispF (E1B00_05370, A0A5C4RWA4)
  4-CDP-2-C-methyl-D-erythritol 2-phosphate = 2-C-methyl-D-erythritol 2,4-cyclic diphosphate + CMP [RHEA:23864]
Step 5 of 6: (E)-4-hydroxy-3-methylbut-2-enyl-diphosphate synthase (flavodoxin) (EC 1.17.7.3). Genes: ispG (E1B00_03855, A0A5C4RVI1)
  (2E)-4-hydroxy-3-methylbut-2-enyl diphosphate + oxidized [flavodoxin] + H2O + 2 H(+) = 2-C-methyl-D-erythritol 2,4-cyclic diphosphate + reduced [flavodoxin] [RHEA:43604]
Step 6 of 6: 4-hydroxy-3-methylbut-2-enyl diphosphate reductase (EC 1.17.7.4). Genes: ispH (E1B00_05045, A0A5C4RW52)
  isopentenyl diphosphate + 2 oxidized [2Fe-2S]-[ferredoxin] + H2O = (2E)-4-hydroxy-3-methylbut-2-enyl diphosphate + 2 reduced [2Fe-2S]-[ferredoxin] + 2 H(+) [RHEA:24488]
  dimethylallyl diphosphate + 2 oxidized [2Fe-2S]-[ferredoxin] + H2O = (2E)-4-hydroxy-3-methylbut-2-enyl diphosphate + 2 reduced [2Fe-2S]-[ferredoxin] + 2 H(+) [RHEA:24825]

Pathway: isopentenyl diphosphate biosynthesis via DXP pathway (isoprenoid biosynthesis) in Arenimonas terrae.
